Phenylacetate degradation in Desulfobacca acetoxidans DSM 11109

Class: Aromatic compound metabolism. Proteins placed by automatic annotation (unreviewed entries).

Member: phenylacetate--CoA ligase (EC 6.2.1.30). Genes: Desac_1186 (F2NHD2), Desac_2015 (F2NI77), Desac_1840 (F2NJM4)
  2-phenylacetate + ATP + CoA = phenylacetyl-CoA + AMP + diphosphate [RHEA:20956]
